# Phenylalanine, tyrosine and tryptophan biosynthesis - Hymenobacter sublimis
KEGG pathway hsb00400
Organism: Hymenobacter sublimis (Prokaryotes > Bacteria > Bacteroidota > Hymenobacter)
The steps and any description are KEGG's general ones. This genome's genes are matched to them by orthology.
Only part of this genome's gene assignments is listed here.
Class: Metabolism > Amino acid metabolism

## Tryptophan biosynthesis, chorismate => tryptophan (module M00023, complete in this genome)
1) Chorismate => Anthranilate. Chorismate + Ammonia <=> Anthranilate + Pyruvate + H2O (R00985, EC 4.1.3.27). Catalysed by anthranilate synthase component I: MWH26_05830; anthranilate synthase component II: MWH26_00535, MWH26_05835. Alternatively: Chorismate + L-Glutamine <=> Anthranilate + Pyruvate + L-Glutamate (R00986, EC 4.1.3.27). Catalysed by anthranilate synthase component I: MWH26_05830; anthranilate synthase component II: MWH26_00535, MWH26_05835.
2) Anthranilate <=> N-(5-Phospho-D-ribosyl)anthranilate. N-(5-Phospho-D-ribosyl)anthranilate + Diphosphate <=> Anthranilate + 5-Phospho-alpha-D-ribose 1-diphosphate (R01073, EC 2.4.2.18). Catalysed by anthranilate phosphoribosyltransferase: trpD (MWH26_05840).
3) N-(5-Phospho-D-ribosyl)anthranilate <=> 1-(2-Carboxyphenylamino)-1-deoxy-D-ribulose 5-phosphate (R03509, EC 5.3.1.24). Catalysed by phosphoribosylanthranilate isomerase: MWH26_05850, MWH26_08375.
4) 1-(2-Carboxyphenylamino)-1-deoxy-D-ribulose 5-phosphate <=> Indoleglycerol phosphate. 1-(2-Carboxyphenylamino)-1-deoxy-D-ribulose 5-phosphate <=> Indoleglycerol phosphate + CO2 + H2O (R03508, EC 4.1.1.48). Catalysed by indole-3-glycerol phosphate synthase: trpC (MWH26_05845).
5) Indoleglycerol phosphate <=> L-Tryptophan. L-Serine + Indoleglycerol phosphate <=> L-Tryptophan + D-Glyceraldehyde 3-phosphate + H2O (R02722, EC 4.2.1.20). Catalysed by tryptophan synthase alpha chain: trpA (MWH26_05860); tryptophan synthase beta chain: trpB (MWH26_05855).

## Shikimate pathway, phosphoenolpyruvate + erythrose-4P => chorismate (module M00022, partly present)
1) Phosphoenolpyruvate + D-Erythrose 4-phosphate => 2-Dehydro-3-deoxy-D-arabino-heptonate 7-phosphate. Phosphoenolpyruvate + D-Erythrose 4-phosphate + H2O <=> 2-Dehydro-3-deoxy-D-arabino-heptonate 7-phosphate + Orthophosphate (R01826, EC 2.5.1.54). Catalysed by 3-deoxy-7-phosphoheptulonate synthase: aroF (MWH26_05865).
2) 2-Dehydro-3-deoxy-D-arabino-heptonate 7-phosphate => 3-Dehydroquinate. 2-Dehydro-3-deoxy-D-arabino-heptonate 7-phosphate <=> 3-Dehydroquinate + Orthophosphate (R03083, EC 4.2.3.4). Catalysed by 3-dehydroquinate synthase: aroB (MWH26_03185).
3) 3-Dehydroquinate <=> 3-Dehydroshikimate. 3-Dehydroquinate <=> 3-Dehydroshikimate + H2O (R03084, EC 4.2.1.10). Catalysed by 3-dehydroquinate dehydratase II: aroQ (MWH26_07295).
4) 3-Dehydroshikimate <=> Shikimate. Reaction R02413.
5) Shikimate => Shikimate 3-phosphate. ATP + Shikimate <=> ADP + Shikimate 3-phosphate (R02412, EC 2.7.1.71). Catalysed by shikimate kinase: MWH26_16625.
6) Shikimate 3-phosphate <=> 5-O-(1-Carboxyvinyl)-3-phosphoshikimate. Phosphoenolpyruvate + Shikimate 3-phosphate <=> Orthophosphate + 5-O-(1-Carboxyvinyl)-3-phosphoshikimate (R03460, EC 2.5.1.19). Catalysed by 3-phosphoshikimate 1-carboxyvinyltransferase: MWH26_03190.
7) 5-O-(1-Carboxyvinyl)-3-phosphoshikimate => Chorismate. 5-O-(1-Carboxyvinyl)-3-phosphoshikimate <=> Chorismate + Orthophosphate (R01714, EC 4.2.3.5). Catalysed by chorismate synthase: aroC (MWH26_14240).

## Phenylalanine biosynthesis, chorismate => phenylpyruvate => phenylalanine (module M00024, partly present)
1) Chorismate <=> Prephenate (R01715, EC 5.4.99.5). Catalysed by chorismate mutase: MWH26_17690.
2) Prephenate => Phenylpyruvate. Prephenate <=> Phenylpyruvate + H2O + CO2 (R01373, EC 4.2.1.51). Catalysed by prephenate dehydratase: MWH26_17675.
3) Phenylpyruvate <=> L-Phenylalanine. L-Phenylalanine + 2-Oxoglutarate <=> Phenylpyruvate + L-Glutamate (R00694, EC 2.6.1.1, 2.6.1.9). Catalysed by aspartate aminotransferase: MWH26_01775, MWH26_03625, MWH26_07495, MWH26_11535; histidinol-phosphate aminotransferase: hisC (MWH26_08435).

## Tyrosine biosynthesis, chorismate => HPP => tyrosine (module M00025, partly present)
1) Chorismate <=> Prephenate. Reaction R01715 (MWH26_17690), as in step 1 of module M00024.
2) Prephenate <=> 3-(4-Hydroxyphenyl)pyruvate. Prephenate + NAD+ <=> 3-(4-Hydroxyphenyl)pyruvate + CO2 + NADH + H+ (R01728, EC 1.3.1.12). Catalysed by prephenate dehydrogenase: MWH26_17685.
3) 3-(4-Hydroxyphenyl)pyruvate <=> L-Tyrosine. L-Tyrosine + 2-Oxoglutarate <=> 3-(4-Hydroxyphenyl)pyruvate + L-Glutamate (R00734, EC 2.6.1.1, 2.6.1.9). Catalysed by aspartate aminotransferase: MWH26_01775, MWH26_03625, MWH26_07495, MWH26_11535; histidinol-phosphate aminotransferase: hisC.

## Further reactions
- L-Arogenate => L-Phenylalanine. L-Arogenate <=> L-Phenylalanine + H2O + CO2 (R00691, EC 4.2.1.51). Catalysed by prephenate dehydratase: MWH26_17675.
- Indoleglycerol phosphate <=> Indole. Indoleglycerol phosphate <=> Indole + D-Glyceraldehyde 3-phosphate (R02340, EC 4.2.1.20). Catalysed by tryptophan synthase alpha chain: trpA; tryptophan synthase beta chain: trpB.
- Indole => L-Tryptophan. L-Serine + Indole <=> L-Tryptophan + H2O (R00674, EC 4.2.1.20). Catalysed by tryptophan synthase alpha chain: trpA; tryptophan synthase beta chain: trpB.
- L-Phenylalanine => L-Tyrosine. Tetrahydrobiopterin + L-Phenylalanine + Oxygen <=> Dihydrobiopterin + L-Tyrosine + H2O (R01795, EC 1.14.16.1). Catalysed by phenylalanine-4-hydroxylase: MWH26_05885, MWH26_05890.

## Modules complete in this genome
- Tryptophan biosynthesis, chorismate => tryptophan (M00023)
